Phosphatidylglycerol biosynthesis in Drosophila navojoa

Class: Phospholipid metabolism. Proteins placed by automatic annotation (unreviewed entries).

Sub-pathway: phosphatidylglycerol from CDP-diacylglycerol
Step 1 of 2: CDP-diacylglycerol--glycerol-3-phosphate 1-phosphatidyltransferase (EC 2.7.8.5). Genes: AWZ03_003475 (A0A484BPZ9)
  a CDP-1,2-diacyl-sn-glycerol + sn-glycerol 3-phosphate = a 1,2-diacyl-sn-glycero-3-phospho-(1'-sn-glycero-3'-phosphate) + CMP + H(+) [RHEA:12593]
